Organism: Vibrio cholerae O1 biovar El Tor str. N16961. Proteins placed by automatic annotation (unreviewed entries).

Member: methylenetetrahydrofolate reductase (NADH) (EC 1.5.1.54); methylenetetrahydrofolate reductase [NAD(P)H] (EC 1.5.1.20). Genes: VC_2685 (Q9KNP6)
  (6S)-5-methyl-5,6,7,8-tetrahydrofolate + NAD(+) = (6R)-5,10-methylene-5,6,7,8-tetrahydrofolate + NADH + H(+) [RHEA:19821]

Pathway: tetrahydrofolate interconversion (one-carbon metabolism) in Vibrio cholerae O1 biovar El Tor str. N16961.
